# RNA processing > RNA modification > tRNA methylation > tRNA uridine-methyltransferase (TRM2)

Organism: Setaria viridis
Source: MapMan bin assignment (PLAZA 5.0)

Genes assigned to this bin (2):
- LOC117857494 (uncharacterized LOC117857494)
- LOC117865960 (zinc finger CCCH domain-containing protein 24)

Identifier: 16.5.7.7
Parent bin: RNA processing > RNA modification > tRNA methylation
